Prephenate biosynthesis in Oceanobacillus picturae

Class: Metabolic intermediate biosynthesis. Proteins placed by automatic annotation (unreviewed entries).

Sub-pathway: prephenate from chorismate
Step 1 of 1: chorismate mutase (EC 5.4.99.5). Genes: aroH (BN988_00494, W9B5R9)
  chorismate = prephenate [RHEA:13897]
